Organism: Avicennia marina
Source: MapMan bin assignment (PLAZA 5.0)

Genes assigned to this bin (1):
- MSTRG.21281

MapMan bin: Protein homeostasis > ubiquitin-proteasome system > ubiquitin-fold protein deconjugation > RUB deconjugation > deneddylase activities > hydrolase (UCH1/2)
Identifier: 19.2.3.3.2.1
Parent bin: Protein homeostasis > ubiquitin-proteasome system > ubiquitin-fold protein deconjugation > RUB deconjugation > deneddylase activities
